Organism: Anopheles merus. Proteins placed by automatic annotation (unreviewed entries).

Member: tryptophan 2,3-dioxygenase (EC 1.13.11.11). Genes: AMEM009098 (A0A182V5A1)
  L-tryptophan + O2 = N-formyl-L-kynurenine [RHEA:24536]

Pathway: ommochrome biosynthesis (pigment biosynthesis) in Anopheles merus.
